# NP+001103735
Organism: Mus musculus (translated from human by orthology)
Evidence: text mining, prediction, high-throughput screens or automatic expansion of pathway diagrams; not curated as such by hand
Identifier: NP_001103735

Text-mined or predicted regulation:
Phosphorylation at Ser794 by Cdk1 [REACH, RLIMS-P; PMID 27631493]